MapMan bin: Coenzyme metabolism > chlorophyll metabolism > chlorophyll biosynthesis > magnesium-chelatase complex > component CHLH
Species: Chenopodium quinoa
Database: MapMan bin assignment (PLAZA 5.0)
Identifier: 7.13.1.1.2
Parent bin: Coenzyme metabolism > chlorophyll metabolism > chlorophyll biosynthesis > magnesium-chelatase complex

Genes assigned to this bin (2):
- AUR62024447
- LOC110707283 (magnesium-chelatase subunit ChlH, chloroplastic)
